Glyoxylate and dicarboxylate metabolism - Mycobacterium stomatepiae
KEGG pathway msto00630
Organism: Mycobacterium stomatepiae (Prokaryotes > Bacteria > Actinomycetota > Mycobacterium)
Projected from a reference pathway through KEGG orthologs, so not all of it need apply to this organism.
Class: Metabolism > Carbohydrate metabolism

[Glyoxylate cycle (module M00012, complete in this genome)]
(1) Acetyl-CoA + Oxaloacetate <=> Citrate. Citrate + CoA <=> Acetyl-CoA + H2O + Oxaloacetate (R00351, EC 2.3.3.1, 2.3.3.5). Catalysed by citrate synthase: citA (MSTO_48730), gltA2 (MSTO_48750); 2-methylcitrate synthase: prpc (MSTO_51770).
(2) Citrate <=> cis-Aconitate. Citrate <=> cis-Aconitate + H2O (R01325, EC 4.2.1.3). Catalysed by aconitate hydratase A / 2-methylisocitrate dehydratase: acn (MSTO_12320).
(3) cis-Aconitate <=> Isocitrate. Isocitrate <=> cis-Aconitate + H2O (R01900, EC 4.2.1.3). Catalysed by aconitate hydratase A / 2-methylisocitrate dehydratase: acn.
(4) Isocitrate => Glyoxylate. Isocitrate <=> Succinate + Glyoxylate (R00479, EC 4.1.3.1). Catalysed by isocitrate/methylisocitrate lyase: aceA_1 (MSTO_06430), aceA_2 (MSTO_31770).
(5) Acetyl-CoA + Glyoxylate <=> (S)-Malate. (S)-Malate + CoA <=> Acetyl-CoA + H2O + Glyoxylate (R00472, EC 2.3.3.9). Catalysed by malate synthase: glcB (MSTO_07520).
(6) (S)-Malate <=> Oxaloacetate. (S)-Malate + NAD+ <=> Oxaloacetate + NADH + H+ (R00342, EC 1.1.1.37). Catalysed by malate dehydrogenase: mdh (MSTO_52940).

[Propanoyl-CoA metabolism, propanoyl-CoA => succinyl-CoA (module M00741, complete in this genome)]
(1) Propanoyl-CoA => (S)-Methylmalonyl-CoA. ATP + Propanoyl-CoA + HCO3- <=> ADP + Orthophosphate + (S)-Methylmalonyl-CoA (R01859, EC 6.4.1.3). Catalysed by acetyl-CoA/propionyl-CoA/long-chain acyl-CoA carboxylase, biotin carboxylase, biotin carboxyl carrier protein: MSTO_26140; acetyl-CoA/propionyl-CoA carboxylase carboxyl transferase subunit: accD6 (MSTO_01100); propionyl-CoA/long-chain acyl-CoA carboxylase carboxyl transferase subunit: accD5 (MSTO_26080); acyl-CoA carboxylase epsilon subunit: MSTO_26090.
(2) (S)-Methylmalonyl-CoA => (R)-Methylmalonyl-CoA. (R)-Methylmalonyl-CoA <=> (S)-Methylmalonyl-CoA (R02765, EC 5.1.99.1). Catalysed by methylmalonyl-CoA/ethylmalonyl-CoA epimerase: MSTO_54460.
(3) (R)-Methylmalonyl-CoA <=> Succinyl-CoA (R00833, EC 5.4.99.2). Catalysed by methylmalonyl-CoA mutase: mutB (MSTO_12130), mutA (MSTO_12140); methylmalonyl-CoA mutase, N-terminal domain: MSTO_46910; methylmalonyl-CoA mutase, C-terminal domain: MSTO_46920.

[Further reactions]
- Acetyl-CoA => Acetoacetyl-CoA. 2 Acetyl-CoA <=> CoA + Acetoacetyl-CoA (R00238, EC 2.3.1.9). Catalysed by acetyl-CoA C-acetyltransferase: MSTO_00200, MSTO_07220, MSTO_20050, fadA2 (MSTO_34520), ltp3 (MSTO_45120), fadA (MSTO_48190), MSTO_49050, MSTO_49610, fadA3 (MSTO_51110), MSTO_52020, fadA4 (MSTO_54470), MSTO_54770, MSTO_55060, MSTO_59610, MSTO_59630, MSTO_60440, MSTO_60450, MSTO_60970.
- (2S)-Ethylmalonyl-CoA <=> (2R)-Ethylmalonyl-CoA (R09979, EC 5.1.99.1). Catalysed by methylmalonyl-CoA/ethylmalonyl-CoA epimerase: MSTO_54460.
- D-Ribulose 1,5-bisphosphate => 2-Phosphoglycolate + 3-Phospho-D-glycerate. D-Ribulose 1,5-bisphosphate + Oxygen <=> 3-Phospho-D-glycerate + 2-Phosphoglycolate (R03140, EC 4.1.1.39). Catalysed by ribulose-bisphosphate carboxylase large chain: cbbL (MSTO_20540); ribulose-bisphosphate carboxylase small chain: MSTO_20530.
- 2-Phosphoglycolate => Glycolate. 2-Phosphoglycolate + H2O <=> Glycolate + Orthophosphate (R01334, EC 3.1.3.18). Catalysed by phosphoglycolate phosphatase: MSTO_01440.
- Glycolate + Oxygen <=> Glyoxylate + Hydrogen peroxide (R00475, EC 1.1.3.15). Catalysed by glycolate dehydrogenase FAD-linked subunit: MSTO_00630, MSTO_46700, MSTO_46710, MSTO_53280.
- Hydrogen peroxide => Oxygen. 2 Hydrogen peroxide <=> Oxygen + 2 H2O (R00009, EC 1.11.1.6). Catalysed by catalase: srpA (MSTO_14880), MSTO_38010, MSTO_42880, katA (MSTO_42890).
- Glycine => L-Serine. 5,10-Methylenetetrahydrofolate + Glycine + H2O <=> Tetrahydrofolate + L-Serine (R00945, EC 2.1.2.1). Catalysed by glycine hydroxymethyltransferase: glyA (MSTO_24100), glyA1 (MSTO_51320).
- Glycine => Ammonia. Glycine + Tetrahydrofolate + NAD+ <=> 5,10-Methylenetetrahydrofolate + Ammonia + CO2 + NADH + H+ (R01221, EC 1.4.1.27). Catalysed by glycine cleavage system P protein (glycine dehydrogenase): gcvP (MSTO_07650); dihydrolipoyl dehydrogenase: lpd (MSTO_31820); glycine cleavage system T protein (aminomethyltransferase): gcvT (MSTO_01850); glycine cleavage system H protein: gcvH (MSTO_07710).
- Glyoxylate => 2-Hydroxy-3-oxopropanoate. 2 Glyoxylate <=> 2-Hydroxy-3-oxopropanoate + CO2 (R00013, EC 4.1.1.47). Catalysed by tartronate-semialdehyde synthase: MSTO_16800.
- Oxalate => Formate. Oxalate <=> Formate + CO2 (R00522, EC 4.1.1.2). Catalysed by oxalate decarboxylase: oxdC (MSTO_33290).
- Formate <=> CO2. Formate + NAD+ <=> H+ + CO2 + NADH (R00519, EC 1.17.1.9). Catalysed by formate dehydrogenase: MSTO_16890, MSTO_16900, MSTO_34670; formate dehydrogenase major subunit: MSTO_38140; formate dehydrogenase iron-sulfur subunit: MSTO_38130.
- Oxalyl-CoA => Formyl-CoA. Oxalyl-CoA <=> Formyl-CoA + CO2 (R01908, EC 4.1.1.8). Catalysed by oxalyl-CoA decarboxylase: MSTO_16980, oxcA (MSTO_36900).
- Formyl-CoA => Oxalyl-CoA + Formate. Formyl-CoA + Oxalate <=> Formate + Oxalyl-CoA (R07290, EC 2.8.3.16). Catalysed by formyl-CoA transferase: frc (MSTO_16930), MSTO_16970.
- 2-Oxoglutarate + Glyoxylate => 2-Hydroxy-3-oxoadipate. 2-Hydroxy-3-oxoadipate + CO2 <=> 2-Oxoglutarate + Glyoxylate (R00474, EC 2.2.1.5). Catalysed by multifunctional 2-oxoglutarate metabolism enzyme: kgd (MSTO_53060).
- Glycolate => Glyoxylate. Glycolate + Acceptor <=> Glyoxylate + Reduced acceptor (R00476, EC 1.1.99.14). Catalysed by glycolate dehydrogenase FAD-linked subunit: MSTO_00630, MSTO_46700, MSTO_46710, MSTO_53280.
- L-Glutamate => L-Glutamine. ATP + L-Glutamate + Ammonia <=> ADP + Orthophosphate + L-Glutamine (R00253, EC 6.3.1.2). Catalysed by glutamine synthetase: glnA2 (MSTO_01630), glnA1 (MSTO_01720), glnN (MSTO_09430), glnT (MSTO_13630), MSTO_20950.
- Hydroxypyruvate <=> 2-Hydroxy-3-oxopropanoate (R01394, EC 5.3.1.22). Catalysed by hydroxypyruvate isomerase: MSTO_16780.
- D-Glycerate <=> 2-Hydroxy-3-oxopropanoate. D-Glycerate + NAD+ <=> 2-Hydroxy-3-oxopropanoate + NADH + H+ (R01745, EC 1.1.1.60). Catalysed by 2-hydroxy-3-oxopropionate reductase: MSTO_16790, MSTO_47590.
- D-Glycerate <=> 2-Hydroxy-3-oxopropanoate. D-Glycerate + NADP+ <=> 2-Hydroxy-3-oxopropanoate + NADPH + H+ (R01747, EC 1.1.1.60). Catalysed by 2-hydroxy-3-oxopropionate reductase: MSTO_16790, MSTO_47590.
- D-Glycerate => 2-Phospho-D-glycerate. D-Glycerate + ATP <=> 2-Phospho-D-glycerate + ADP (R08572, EC 2.7.1.165). Catalysed by glycerate 2-kinase: MSTO_01910, glxK (MSTO_16770).
- Acetate => Acetyl-CoA. ATP + Acetate + CoA <=> AMP + Diphosphate + Acetyl-CoA (R00235, EC 6.2.1.1). Catalysed by acetyl-CoA synthetase: acsA_1 (MSTO_04680), acsA_2 (MSTO_43600).

[Compounds on the reference map, across all species]
Oxygen; CO2; Ammonia; Pyruvate; Acetyl-CoA; L-Glutamate; 2-Oxoglutarate; Hydrogen peroxide; Acetate; Oxaloacetate; Glycine; Succinate; Glyoxylate; L-Aspartate; Formate; L-Glutamine; L-Serine; Succinyl-CoA; Propanoyl-CoA; Glycerone phosphate; Butanoyl-CoA; (S)-Malate; Citrate; Glycolate; Hydroxypyruvate; 3-Phospho-D-glycerate; Oxalate; D-Glycerate; Glycolaldehyde; Isocitrate; Oxalyl-CoA; Acetoacetyl-CoA; cis-Aconitate; meso-Tartaric acid; 2-Phospho-D-glycerate; (S)-Methylmalonyl-CoA; Formyl-CoA; Crotonoyl-CoA; Pentanoyl-CoA; (R,R)-Tartaric acid; Dihydroxyfumarate; 2-Phosphoglycolate; 4-Hydroxy-2-oxoglutarate; 2-Hydroxy-3-oxopropanoate; D-Ribulose 1,5-bisphosphate; (R)-Methylmalonyl-CoA; Ethylene glycol; Mesaconate; 3-Ethylmalate; 3-Oxalomalate; 3-Propylmalate; Formyl phosphate; 2-Hydroxy-3-oxoadipate; 2-Hydroxy-3-oxosuccinate; trans-2,3-Epoxysuccinate; (R)-3-Hydroxybutanoyl-CoA; L-threo-3-Methylaspartate; L-Malyl-CoA; Iminoaspartate; L-erythro-3-Methylmalyl-CoA; 2-Methylfumaryl-CoA; N-Formylderivatives; (2S)-Ethylmalonyl-CoA; (2S)-Methylsuccinyl-CoA; D-erythro-3-Hydroxyaspartate; (2R)-Ethylmalonyl-CoA; D-Ribulose 1-phosphate

[Modules complete in this genome]
- Glyoxylate cycle (M00012)
- Propanoyl-CoA metabolism, propanoyl-CoA => succinyl-CoA (M00741)
- Glycine cleavage system (M00621)

[Related pathways]
- Glycolysis / Gluconeogenesis; Citrate cycle (TCA cycle); Pentose phosphate pathway; Ascorbate and aldarate metabolism; Fatty acid degradation; Purine metabolism; Alanine, aspartate and glutamate metabolism; Glycine, serine and threonine metabolism; Cysteine and methionine metabolism; Pyruvate metabolism; Carbon fixation by Calvin cycle; Vitamin B6 metabolism; Nitrogen metabolism
